A KEGG organism pathway
Organism: Bombyx mandarina (wild silkworm) (Eukaryotes > Animals > Insects > Lepidoptera)
Genes are placed on KEGG's reference pathway by orthology. The organism may not use every step.

[Reactions]
  L-Tyrosine => L-Tyrosyl-tRNA(Tyr). ATP + L-Tyrosine + tRNA(Tyr) <=> AMP + Diphosphate + L-Tyrosyl-tRNA(Tyr) (R02918, EC 6.1.1.1). Catalysed by tyrosyl-tRNA synthetase: TyrRS (114248625), TyrRS-m (114253187).
  L-Alanine => L-Alanyl-tRNA. ATP + L-Alanine + tRNA(Ala) <=> AMP + Diphosphate + L-Alanyl-tRNA (R03038, EC 6.1.1.7). Catalysed by alanyl-tRNA synthetase: AlaRS (114250980), AlaRS-m (114251192).
  L-Arginine => L-Arginyl-tRNA(Arg). ATP + L-Arginine + tRNA(Arg) <=> AMP + Diphosphate + L-Arginyl-tRNA(Arg) (R03646, EC 6.1.1.19). Catalysed by arginyl-tRNA synthetase: ArgRS-m (114241807), ArgRS (114242342).
  L-Asparagine => L-Asparaginyl-tRNA(Asn). ATP + L-Asparagine + tRNA(Asn) <=> AMP + Diphosphate + L-Asparaginyl-tRNA(Asn) (R03648, EC 6.1.1.22). Catalysed by asparaginyl-tRNA synthetase: AsnRS (114247751), AsnRS-m (114248013).
  L-Asparaginyl-tRNA(Asn) => L-Aspartyl-tRNA(Asn). L-Asparaginyl-tRNA(Asn) + L-Glutamate + Orthophosphate + ADP <=> L-Aspartyl-tRNA(Asn) + L-Glutamine + ATP + H2O (R04212, EC 6.3.5.6). Catalysed by aspartyl-tRNA(Asn)/glutamyl-tRNA(Gln) amidotransferase subunit A: GatA (114241550); aspartyl-tRNA(Asn)/glutamyl-tRNA(Gln) amidotransferase subunit B: GatB (114242652); aspartyl-tRNA(Asn)/glutamyl-tRNA(Gln) amidotransferase subunit C: 114253260.
  L-Cysteine => L-Cysteinyl-tRNA(Cys). ATP + L-Cysteine + tRNA(Cys) <=> AMP + Diphosphate + L-Cysteinyl-tRNA(Cys) (R03650, EC 6.1.1.16). Catalysed by cysteinyl-tRNA synthetase: CysRS-m (114246947), CysRS (114249051).
  L-Glutamine => Glutaminyl-tRNA. ATP + L-Glutamine + tRNA(Gln) <=> AMP + Diphosphate + Glutaminyl-tRNA (R03652, EC 6.1.1.18). Catalysed by glutaminyl-tRNA synthetase: GlnRS (114245297).
  Glutaminyl-tRNA => L-Glutamyl-tRNA(Gln). Glutaminyl-tRNA + L-Glutamate + Orthophosphate + ADP <=> L-Glutamyl-tRNA(Gln) + L-Glutamine + ATP + H2O (R03905, EC 6.3.5.7). Catalysed by aspartyl-tRNA(Asn)/glutamyl-tRNA(Gln) amidotransferase subunit A: GatA; aspartyl-tRNA(Asn)/glutamyl-tRNA(Gln) amidotransferase subunit B: GatB; aspartyl-tRNA(Asn)/glutamyl-tRNA(Gln) amidotransferase subunit C: 114253260.
  Glycine => Glycyl-tRNA(Gly). ATP + Glycine + tRNA(Gly) <=> AMP + Diphosphate + Glycyl-tRNA(Gly) (R03654, EC 6.1.1.14). Catalysed by glycyl-tRNA synthetase: GlyRS (114242589).
  L-Histidine => L-Histidyl-tRNA(His). ATP + L-Histidine + tRNA(His) <=> AMP + Diphosphate + L-Histidyl-tRNA(His) (R03655, EC 6.1.1.21). Catalysed by histidyl-tRNA synthetase: HisRS (114251068).
  L-Isoleucine => L-Isoleucyl-tRNA(Ile). ATP + L-Isoleucine + tRNA(Ile) <=> AMP + Diphosphate + L-Isoleucyl-tRNA(Ile) (R03656, EC 6.1.1.5). Catalysed by isoleucyl-tRNA synthetase: IleRS (114241012), IleRS-m (114247886).
  L-Leucine => L-Leucyl-tRNA. ATP + L-Leucine + tRNA(Leu) <=> AMP + Diphosphate + L-Leucyl-tRNA (R03657, EC 6.1.1.4). Catalysed by leucyl-tRNA synthetase: LeuRS-m (114249467), LeuRS (114252500).
  L-Lysine => L-Lysyl-tRNA. ATP + L-Lysine + tRNA(Lys) <=> AMP + Diphosphate + L-Lysyl-tRNA (R03658, EC 6.1.1.6). Catalysed by lysyl-tRNA synthetase, class II: LysRS (114248368).
  L-Methionine => L-Methionyl-tRNA. ATP + L-Methionine + tRNA(Met) <=> AMP + Diphosphate + L-Methionyl-tRNA (R03659, EC 6.1.1.10). Catalysed by methionyl-tRNA synthetase: MetRS-m (114241469), MetRS (114251165).
  L-Methionyl-tRNA + 10-Formyltetrahydrofolate <=> Tetrahydrofolate + N-Formylmethionyl-tRNA (R03940, EC 2.1.2.9). Catalysed by methionyl-tRNA formyltransferase: 114243570.
  L-Phenylalanine => L-Phenylalanyl-tRNA(Phe). ATP + L-Phenylalanine + tRNA(Phe) <=> AMP + Diphosphate + L-Phenylalanyl-tRNA(Phe) (R03660, EC 6.1.1.20). Catalysed by phenylalanyl-tRNA synthetase alpha chain: alpha-PheRS (114253528); phenylalanyl-tRNA synthetase beta chain: beta-PheRS (114239867).
  L-Proline => L-Prolyl-tRNA(Pro). ATP + L-Proline + tRNA(Pro) <=> AMP + Diphosphate + L-Prolyl-tRNA(Pro) (R03661, EC 6.1.1.15). Catalysed by prolyl-tRNA synthetase: ProRS-m (114246166); bifunctional glutamyl/prolyl-tRNA synthetase: GluProRS (114246444).
  L-Serine => L-Seryl-tRNA(Ser). ATP + L-Serine + tRNA(Ser) <=> AMP + Diphosphate + L-Seryl-tRNA(Ser) (R03662, EC 6.1.1.11). Catalysed by seryl-tRNA synthetase: SerRS-m (114241437), Slimp (114250375), SerRS (114253185).
  L-Threonine => L-Threonyl-tRNA(Thr). ATP + L-Threonine + tRNA(Thr) <=> AMP + Diphosphate + L-Threonyl-tRNA(Thr) (R03663, EC 6.1.1.3). Catalysed by threonyl-tRNA synthetase: ThrRS (114239406).
  L-Tryptophan => L-Tryptophanyl-tRNA(Trp). ATP + L-Tryptophan + tRNA(Trp) <=> AMP + Diphosphate + L-Tryptophanyl-tRNA(Trp) (R03664, EC 6.1.1.2). Catalysed by tryptophanyl-tRNA synthetase: TrpRS-m (114243265), TrpRS (114246422).
  L-Valine => L-Valyl-tRNA(Val). ATP + L-Valine + tRNA(Val) <=> AMP + Diphosphate + L-Valyl-tRNA(Val) (R03665, EC 6.1.1.9). Catalysed by valyl-tRNA synthetase: ValRS-m (114241117), ValRS (114247255).
  L-Aspartate => L-Aspartyl-tRNA(Asp). tRNA(Asp) + L-Aspartate + ATP <=> L-Aspartyl-tRNA(Asp) + Diphosphate + AMP (R05577, EC 6.1.1.12). Catalysed by aspartyl-tRNA synthetase: 114240172; aspartyl-tRNA synthetase: AspRS (114245693).
  L-Glutamate => L-Glutamyl-tRNA(Glu). tRNA(Glu) + L-Glutamate + ATP <=> L-Glutamyl-tRNA(Glu) + Diphosphate + AMP (R05578, EC 6.1.1.17). Catalysed by glutamyl-tRNA synthetase: GluRS-m (114250280); bifunctional glutamyl/prolyl-tRNA synthetase: GluProRS.
  L-Serine => L-Seryl-tRNA(Sec). ATP + L-Serine + tRNA(Sec) <=> AMP + Diphosphate + L-Seryl-tRNA(Sec) (R08218, EC 6.1.1.11). Catalysed by seryl-tRNA synthetase: SerRS-m, Slimp, SerRS.

Name of this pathway: Aminoacyl-tRNA biosynthesis - Bombyx mandarina (wild silkworm)
KEGG pathway bman00970
Class: Genetic Information Processing > Translation
